Organism: Rhizoctonia solani AG-1 IB. Proteins placed by automatic annotation (unreviewed entries).

Other members. Genes: RSOLAG1IB_02892 (M5BM30)

Pathway: FMN biosynthesis (cofactor biosynthesis) in Rhizoctonia solani AG-1 IB.
